FAD biosynthesis in Acetobacter ascendens

Class: Cofactor biosynthesis. Proteins placed by automatic annotation (unreviewed entries).

Sub-pathway: FAD from FMN
Step 1 of 1: FAD synthase (EC 2.7.7.2); riboflavin kinase (EC 2.7.1.26). Genes: A4S02_01730 (A0A1D8QZG7)
  FMN + ATP + H(+) = FAD + diphosphate [RHEA:17237]
  riboflavin + ATP = FMN + ADP + H(+) [RHEA:14357]
